Fatty acid biosynthesis - Nocardioides dongxiaopingii
KEGG pathway noo00061
Organism: Nocardioides dongxiaopingii (Prokaryotes > Bacteria > Actinomycetota > Nocardioides)
Projected from a reference pathway through KEGG orthologs, so not all of it need apply to this organism.
Class: Metabolism > Lipid metabolism

[Fatty acid biosynthesis, initiation (module M00082, complete in this genome)]
(1) Acetyl-CoA <=> Malonyl-CoA. ATP + Acetyl-CoA + HCO3- <=> ADP + Orthophosphate + Malonyl-CoA (R00742, EC 6.4.1.2). Catalysed by acetyl-CoA/propionyl-CoA/long-chain acyl-CoA carboxylase, biotin carboxylase, biotin carboxyl carrier protein: FE634_00330, FE634_07085; acetyl-CoA/propionyl-CoA carboxylase carboxyl transferase subunit: FE634_08380.
(2) Malonyl-CoA => Malonyl-[acyl-carrier protein]. Malonyl-CoA + Acyl-carrier protein <=> CoA + Malonyl-[acyl-carrier protein] (R01626, EC 2.3.1.39). Catalysed by [acyl-carrier-protein] S-malonyltransferase: FE634_08400, FE634_14575, FE634_14580.
(3) From the substrate of step 1: Acetyl-CoA => Acetyl-[acyl-carrier protein]. Reaction R01624. No gene is listed for this step.
(4) Acetyl-[acyl-carrier protein] + Malonyl-[acyl-carrier protein] => Acetoacetyl-[acp]. Acetyl-[acyl-carrier protein] + Malonyl-[acyl-carrier protein] <=> Acetoacetyl-[acp] + CO2 + Acyl-carrier protein (R04355, EC 2.3.1.179). Catalysed by 3-oxoacyl-[acyl-carrier-protein] synthase II: FE634_08385.
- Alternative to steps 3-4: Acetyl-CoA + Malonyl-[acyl-carrier protein] => Acetoacetyl-[acp]. Acetyl-CoA + Malonyl-[acyl-carrier protein] <=> Acetoacetyl-[acp] + CoA + CO2 (R10707, EC 2.3.1.180). Catalysed by 3-oxoacyl-[acyl-carrier-protein] synthase III: FE634_14590.

[Further reactions]
- Acetoacetyl-[acp] <=> (3R)-3-Hydroxybutanoyl-[acyl-carrier protein]. (3R)-3-Hydroxybutanoyl-[acyl-carrier protein] + NADP+ <=> Acetoacetyl-[acp] + NADPH + H+ (R04533, EC 1.1.1.100). Catalysed by 3-oxoacyl-[acyl-carrier protein] reductase: FE634_04740, FE634_09970, FE634_10000, FE634_11180, FE634_13190, FE634_14585.
- Butyryl-[acp] + Malonyl-[acyl-carrier protein] => 3-Oxohexanoyl-[acp]. Butyryl-[acp] + Malonyl-[acyl-carrier protein] <=> 3-Oxohexanoyl-[acp] + CO2 + Acyl-carrier protein (R04952, EC 2.3.1.179). Catalysed by 3-oxoacyl-[acyl-carrier-protein] synthase II: FE634_08385.
- 3-Oxohexanoyl-[acp] <=> (3R)-3-Hydroxyhexanoyl-[acyl-carrier protein]. (3R)-3-Hydroxyhexanoyl-[acyl-carrier protein] + NADP+ <=> 3-Oxohexanoyl-[acp] + NADPH + H+ (R04953, EC 1.1.1.100). Catalysed by 3-oxoacyl-[acyl-carrier protein] reductase: FE634_04740, FE634_09970, FE634_10000, FE634_11180, FE634_13190, FE634_14585.
- Hexanoyl-[acp] + Malonyl-[acyl-carrier protein] => 3-Oxooctanoyl-[acp]. Hexanoyl-[acp] + Malonyl-[acyl-carrier protein] <=> 3-Oxooctanoyl-[acp] + CO2 + Acyl-carrier protein (R04957, EC 2.3.1.179). Catalysed by 3-oxoacyl-[acyl-carrier-protein] synthase II: FE634_08385.
- 3-Oxooctanoyl-[acp] <=> (3R)-3-Hydroxyoctanoyl-[acyl-carrier protein]. (3R)-3-Hydroxyoctanoyl-[acyl-carrier protein] + NADP+ <=> 3-Oxooctanoyl-[acp] + NADPH + H+ (R04536, EC 1.1.1.100). Catalysed by 3-oxoacyl-[acyl-carrier protein] reductase: FE634_04740, FE634_09970, FE634_10000, FE634_11180, FE634_13190, FE634_14585.
- Octanoyl-[acp] + Malonyl-[acyl-carrier protein] => 3-Oxodecanoyl-[acp]. Octanoyl-[acp] + Malonyl-[acyl-carrier protein] <=> 3-Oxodecanoyl-[acp] + CO2 + Acyl-carrier protein (R04960, EC 2.3.1.179). Catalysed by 3-oxoacyl-[acyl-carrier-protein] synthase II: FE634_08385.
- 3-Oxodecanoyl-[acp] <=> (3R)-3-Hydroxydecanoyl-[acyl-carrier protein]. (3R)-3-Hydroxydecanoyl-[acyl-carrier protein] + NADP+ <=> 3-Oxodecanoyl-[acp] + NADPH (R04534, EC 1.1.1.100). Catalysed by 3-oxoacyl-[acyl-carrier protein] reductase: FE634_04740, FE634_09970, FE634_10000, FE634_11180, FE634_13190, FE634_14585.
- Decanoyl-[acp] + Malonyl-[acyl-carrier protein] => 3-Oxododecanoyl-[acp]. Decanoyl-[acp] + Malonyl-[acyl-carrier protein] <=> 3-Oxododecanoyl-[acp] + CO2 + Acyl-carrier protein (R04963, EC 2.3.1.179). Catalysed by 3-oxoacyl-[acyl-carrier-protein] synthase II: FE634_08385.
- 3-Oxododecanoyl-[acp] <=> (3R)-3-Hydroxydodecanoyl-[acyl-carrier protein]. (3R)-3-Hydroxydodecanoyl-[acyl-carrier protein] + NADP+ <=> 3-Oxododecanoyl-[acp] + NADPH + H+ (R04964, EC 1.1.1.100). Catalysed by 3-oxoacyl-[acyl-carrier protein] reductase: FE634_04740, FE634_09970, FE634_10000, FE634_11180, FE634_13190, FE634_14585.
- Dodecanoyl-[acyl-carrier protein] + Malonyl-[acyl-carrier protein] => 3-Oxotetradecanoyl-[acp]. Dodecanoyl-[acyl-carrier protein] + Malonyl-[acyl-carrier protein] <=> 3-Oxotetradecanoyl-[acp] + CO2 + Acyl-carrier protein (R04726, EC 2.3.1.179). Catalysed by 3-oxoacyl-[acyl-carrier-protein] synthase II: FE634_08385.
- 3-Oxotetradecanoyl-[acp] <=> (3R)-3-Hydroxytetradecanoyl-[acyl-carrier protein]. (3R)-3-Hydroxytetradecanoyl-[acyl-carrier protein] + NADP+ <=> 3-Oxotetradecanoyl-[acp] + NADPH + H+ (R04566, EC 1.1.1.100). Catalysed by 3-oxoacyl-[acyl-carrier protein] reductase: FE634_04740, FE634_09970, FE634_10000, FE634_11180, FE634_13190, FE634_14585.
- Tetradecanoyl-[acp] + Malonyl-[acyl-carrier protein] => 3-Oxohexadecanoyl-[acp]. Tetradecanoyl-[acp] + Malonyl-[acyl-carrier protein] <=> 3-Oxohexadecanoyl-[acp] + CO2 + Acyl-carrier protein (R04968, EC 2.3.1.179). Catalysed by 3-oxoacyl-[acyl-carrier-protein] synthase II: FE634_08385.
- 3-Oxohexadecanoyl-[acp] <=> (3R)-3-Hydroxypalmitoyl-[acyl-carrier protein]. (3R)-3-Hydroxypalmitoyl-[acyl-carrier protein] + NADP+ <=> 3-Oxohexadecanoyl-[acp] + NADPH + H+ (R04543, EC 1.1.1.100). Catalysed by 3-oxoacyl-[acyl-carrier protein] reductase: FE634_04740, FE634_09970, FE634_10000, FE634_11180, FE634_13190, FE634_14585.
- Hexadecanoic acid => Palmitoyl-CoA. ATP + Hexadecanoic acid + CoA <=> AMP + Palmitoyl-CoA + Diphosphate (R01280, EC 6.2.1.3). Catalysed by long-chain-fatty-acid---CoA ligase: FE634_03565, FE634_08790, FE634_09575, FE634_13860, FE634_18955, FE634_18970, FE634_19180, FE634_21900.
- Acyl-[acyl-carrier protein] + Malonyl-[acyl-carrier protein] => 3-Oxoacyl-[acyl-carrier protein]. Acyl-[acyl-carrier protein] + Malonyl-[acyl-carrier protein] <=> 3-Oxoacyl-[acyl-carrier protein] + CO2 + Acyl-carrier protein (R02768, EC 2.3.1.179). Catalysed by 3-oxoacyl-[acyl-carrier-protein] synthase II: FE634_08385.
- 3-Oxoacyl-[acyl-carrier protein] <=> (3R)-3-Hydroxyacyl-[acyl-carrier protein]. (3R)-3-Hydroxyacyl-[acyl-carrier protein] + NADP+ <=> 3-Oxoacyl-[acyl-carrier protein] + NADPH + H+ (R02767, EC 1.1.1.100). Catalysed by 3-oxoacyl-[acyl-carrier protein] reductase: FE634_04740, FE634_09970, FE634_10000, FE634_11180, FE634_13190, FE634_14585.
- Hexadecanoyl-[acp] + Malonyl-[acyl-carrier protein] => 3-Oxostearoyl-[acp]. Hexadecanoyl-[acp] + Malonyl-[acyl-carrier protein] <=> 3-Oxostearoyl-[acp] + Acyl-carrier protein + CO2 (R07762, EC 2.3.1.179). Catalysed by 3-oxoacyl-[acyl-carrier-protein] synthase II: FE634_08385.
- 3-Oxostearoyl-[acp] <=> (3R)-3-Hydroxyoctadecanoyl-[acyl-carrier protein]. 3-Oxostearoyl-[acp] + NADPH + H+ <=> (3R)-3-Hydroxyoctadecanoyl-[acyl-carrier protein] + NADP+ (R07763, EC 1.1.1.100). Catalysed by 3-oxoacyl-[acyl-carrier protein] reductase: FE634_04740, FE634_09970, FE634_10000, FE634_11180, FE634_13190, FE634_14585.
- Long-chain fatty acid => Long-chain acyl-CoA. ATP + Long-chain fatty acid + CoA <=> AMP + Diphosphate + Long-chain acyl-CoA (R00390, EC 6.2.1.3). Catalysed by long-chain-fatty-acid---CoA ligase: FE634_03565, FE634_08790, FE634_09575, FE634_13860, FE634_18955, FE634_18970, FE634_19180, FE634_21900.

[Other genes on the map]
- FE634_08390: acyl carrier protein [K02078]
- FE634_02395: SDR family NAD(P)-dependent oxidoreductase

[Modules complete in this genome]
- beta-Oxidation, acyl-CoA synthesis (M00086)
- Fatty acid biosynthesis, initiation (M00082)
